Organism: Trichoplax adhaerens. Proteins placed by automatic annotation (unreviewed entries).

Sub-pathway: pyruvate from L-alanine
Step 1 of 1: alanine transaminase (EC 2.6.1.2). Genes: TRIADDRAFT_50189 (B3RVC4)
  L-alanine + 2-oxoglutarate = pyruvate + L-glutamate [RHEA:19453]

Pathway: L-alanine degradation via transaminase pathway (amino-acid degradation) in Trichoplax adhaerens.
